Organism: Streptomyces abyssalis. Proteins placed by automatic annotation (unreviewed entries).

Sub-pathway: ppGpp from GTP
Step 1 of 2: GTP diphosphokinase (EC 2.7.6.5). Genes: AN215_01660 (A0A1E7JUB5)
  GTP + ATP = guanosine 3'-diphosphate 5'-triphosphate + AMP [RHEA:22088]

Pathway: ppGpp biosynthesis (purine metabolism) in Streptomyces abyssalis.
